IMP biosynthesis via salvage pathway in Ornithorhynchus anatinus

Class: Purine metabolism. Proteins placed by automatic annotation (unreviewed entries).

Sub-pathway: IMP from AMP
Step 1 of 1: AMP deaminase (EC 3.5.4.6). Genes: AMPD3 (F7CHN3), AMPD1 (F7FPT8), AMPD2 (A0A6I8NYQ0)
  AMP + H2O + H(+) = IMP + NH4(+) [RHEA:14777]

Sub-pathway: IMP from hypoxanthine
Step 1 of 1: hypoxanthine phosphoribosyltransferase (EC 2.4.2.8). Genes: HPRT1 (F7AT83)
  IMP + diphosphate = hypoxanthine + 5-phospho-alpha-D-ribose 1-diphosphate [RHEA:17973]
  GMP + diphosphate = guanine + 5-phospho-alpha-D-ribose 1-diphosphate [RHEA:25424]
Step 1 of 1: hypoxanthine phosphoribosyltransferase (EC 2.4.2.8). Genes: HPRT1 (A0A6I8PB81)
  GMP + diphosphate = guanine + 5-phospho-alpha-D-ribose 1-diphosphate [RHEA:25424]
  IMP + diphosphate = hypoxanthine + 5-phospho-alpha-D-ribose 1-diphosphate [RHEA:17973]
